A KEGG organism pathway
Organism: Erwinia sp. E602 (Prokaryotes > Bacteria > Enterobacteria > Erwinia)
Genes are placed on KEGG's reference pathway by orthology. The organism may not use every step.

## Genes
GKQ23_14020: DNA polymerase III subunit theta [K02345; EC 2.7.7.7]
dnaQ (GKQ23_19205): (GenBank) DNA polymerase III subunit epsilon [K02342; EC 2.7.7.7]
dnaE (GKQ23_19350): (GenBank) DNA polymerase III subunit alpha [K02337; EC 2.7.7.7]
GKQ23_18410: DNA polymerase III subunit gamma/tau [K02343; EC 2.7.7.7]
holB (GKQ23_15315): (GenBank) DNA polymerase III subunit delta' [K02341; EC 2.7.7.7]
holA (GKQ23_17585): (GenBank) DNA polymerase III subunit delta [K02340; EC 2.7.7.7]
GKQ23_20460: DNA polymerase III subunit psi [K02344; EC 2.7.7.7]
GKQ23_04010: DNA polymerase III subunit chi [K02339; EC 2.7.7.7]
dnaN (GKQ23_01415): (GenBank) DNA polymerase III subunit beta [K02338; EC 2.7.7.7]
GKQ23_10835: AAA family ATPase [K02314; EC 5.6.2.3]
dnaB (GKQ23_21915): (GenBank) replicative DNA helicase [K02314; EC 5.6.2.3]
dnaG (GKQ23_04260): (GenBank) DNA primase [K02316; EC 2.7.7.101]
GKQ23_21840: single-stranded DNA-binding protein SSB1 [K03111]
rnhA (GKQ23_19210): (GenBank) ribonuclease HI [K03469; EC 3.1.26.4]
rnhB (GKQ23_19355): (GenBank) ribonuclease HII [K03470; EC 3.1.26.4]
polA (GKQ23_23315): (GenBank) DNA polymerase I [K02335; EC 2.7.7.7]
ligA (GKQ23_07550): (GenBank) NAD-dependent DNA ligase LigA [K01972; EC 6.5.1.2]
ligB (GKQ23_23175): (GenBank) NAD-dependent DNA ligase LigB [K01972; EC 6.5.1.2]

Name of this pathway: DNA replication - Erwinia sp. E602
KEGG pathway erwe03030
Class: Genetic Information Processing > Replication and repair

A complex network of interacting proteins and enzymes is required for DNA replication. Generally, DNA replication follows a multistep enzymatic pathway. At the DNA replication fork, a DNA helicase (DnaB or MCM complex) precedes the DNA synthetic machinery and unwinds the duplex parental DNA in cooperation with the SSB or RPA. On the leading strand, replication occurs continuously in a 5 to 3 direction, whereas on the lagging strand, DNA replication occurs discontinuously by synthesis and joining of short Okazaki fragments. In prokaryotes, the leading strand replication apparatus consists of a DNA polymerase (pol III core), a sliding clamp (beta), and a clamp loader (gamma delta complex). The DNA primase (DnaG) is needed to form RNA primers. Normally, during replication of the lagging-strand DNA template, an RNA primer is removed either by an RNase H or by the 5 to 3 exonuclease activity of DNA pol I, and the DNA ligase joins the Okazaki fragments. In eukaryotes, three DNA polymerases (alpha, delta, and epsilon) have been identified. DNA primase forms a permanent complex with DNA polymerase alpha. PCNA and RFC function as a clamp and a clamp loader. FEN 1 and RNase H1 remove the RNA from the Okazaki fragments and DNA ligase I joins the DNA.
